Organism: Toxoplasma gondii VEG. Proteins placed by automatic annotation (unreviewed entries).

Other members. Genes: TGVEG_253780 (B9QJ00)

Pathway: 7,8-dihydroneopterin triphosphate biosynthesis (cofactor biosynthesis) in Toxoplasma gondii VEG.
